Pathway: Peptidoglycan biosynthesis - Caldanaerobacter subterraneus subsp. tengcongensis
KEGG pathway tte00550
Organism: Caldanaerobacter subterraneus subsp. tengcongensis (Prokaryotes > Bacteria > Clostridia > Caldanaerobacter)
The steps and any description are KEGG's general ones. This genome's genes are matched to them by orthology.
Class: Metabolism > Glycan biosynthesis and metabolism

Peptidoglycan is a macromolecule made of long aminosugar strands cross-linked by short peptides. It forms the cell wall in bacteria surrounding the cytoplasmic membrane. The glycan strands are typically comprised of repeating N-acetylglucosamine (GlcNAc) and N-acetylmuramic acid (MurNAc) disaccharides. Each MurNAc is linked to a peptide of three to five amino acid residues. Disaccharide subunits are first assembled on the cytoplasmic side of the bacterial membrane on a polyisoprenoid anchor (lipid I and II). Polymerization of disaccharide subunits by transglycosylases and cross-linking of glycan strands by transpeptidases occur on the other side of the membrane. Bacterial cell wall biosynthesis inhibitors form a major class of antibiotics.

## Reactions
- UDP-N-acetyl-alpha-D-glucosamine => UDP-N-acetyl-3-(1-carboxyvinyl)-D-glucosamine. Phosphoenolpyruvate + UDP-N-acetyl-alpha-D-glucosamine <=> UDP-N-acetyl-3-(1-carboxyvinyl)-D-glucosamine + Orthophosphate (R00660, EC 2.5.1.7). Catalysed by UDP-N-acetylglucosamine 1-carboxyvinyltransferase: MurA (TTE0158), MurA3 (TTE2684), MurA2 (TTE1644).
- UDP-N-acetyl-3-(1-carboxyvinyl)-D-glucosamine => UDP-N-acetylmuramate. UDP-N-acetylmuramate + NAD+ <=> UDP-N-acetyl-3-(1-carboxyvinyl)-D-glucosamine + NADH + H+ (R03191, EC 1.3.1.98). Catalysed by UDP-N-acetylmuramate dehydrogenase: MurB (TTE1836).
- UDP-N-acetylmuramate => UDP-N-acetylmuramoyl-L-alanine. ATP + UDP-N-acetylmuramate + L-Alanine <=> ADP + Orthophosphate + UDP-N-acetylmuramoyl-L-alanine (R03193, EC 6.3.2.8). Catalysed by UDP-N-acetylmuramate--alanine ligase: MurC (TTE2575).
- UDP-N-acetylmuramoyl-L-alanine => UDP-N-acetylmuramoyl-L-alanyl-D-glutamate. ATP + UDP-N-acetylmuramoyl-L-alanine + D-Glutamate <=> ADP + Orthophosphate + UDP-N-acetylmuramoyl-L-alanyl-D-glutamate (R02783, EC 6.3.2.9). Catalysed by UDP-N-acetylmuramoylalanine--D-glutamate ligase: MurD (TTE1647).
- UDP-N-acetylmuramoyl-L-alanyl-gamma-D-glutamyl-L-lysine + D-Alanyl-D-alanine => UDPMurNAc(oyl-L-Ala-D-gamma-Glu-L-Lys-D-Ala-D-Ala). ATP + UDP-N-acetylmuramoyl-L-alanyl-gamma-D-glutamyl-L-lysine + D-Alanyl-D-alanine <=> ADP + Orthophosphate + UDPMurNAc(oyl-L-Ala-D-gamma-Glu-L-Lys-D-Ala-D-Ala) (R04573, EC 6.3.2.10). Catalysed by UDP-N-acetylmuramoyl-tripeptide--D-alanyl-D-alanine ligase: MurF (TTE2546).
- UDPMurNAc(oyl-L-Ala-D-gamma-Glu-L-Lys-D-Ala-D-Ala) + di-trans,poly-cis-Undecaprenyl phosphate => MurAc(oyl-L-Ala-D-gamma-Glu-L-Lys-D-Ala-D-Ala)-diphospho-undecaprenol. UDPMurNAc(oyl-L-Ala-D-gamma-Glu-L-Lys-D-Ala-D-Ala) + di-trans,poly-cis-Undecaprenyl phosphate <=> UMP + MurAc(oyl-L-Ala-D-gamma-Glu-L-Lys-D-Ala-D-Ala)-diphospho-undecaprenol (R05629, EC 2.7.8.13). Catalysed by phospho-N-acetylmuramoyl-pentapeptide-transferase: Rfe2 (TTE1648).
- MurAc(oyl-L-Ala-D-gamma-Glu-L-Lys-D-Ala-D-Ala)-diphospho-undecaprenol => Undecaprenyl-diphospho-N-acetylmuramoyl-(N-acetylglucosamine)-L-alanyl-gamma-D-glutamyl-L-lysyl-D-alanyl-D-alanine. MurAc(oyl-L-Ala-D-gamma-Glu-L-Lys-D-Ala-D-Ala)-diphospho-undecaprenol + UDP-N-acetyl-alpha-D-glucosamine <=> Undecaprenyl-diphospho-N-acetylmuramoyl-(N-acetylglucosamine)-L-alanyl-gamma-D-glutamyl-L-lysyl-D-alanyl-D-alanine + UDP (R05662, EC 2.4.1.227). Catalysed by UDP-N-acetylglucosamine--N-acetylmuramyl-(pentapeptide) pyrophosphoryl-undecaprenol N-acetylglucosamine transferase: MurG (TTE1645).
- Undecaprenyl-diphospho-N-acetylmuramoyl-(N-acetylglucosamine)-L-alanyl-gamma-D-glutamyl-L-lysyl-D-alanyl-D-alanine => Undecaprenyl-diphospho-N-acetylmuramoyl-(N-acetylglucosamine)-L-alanyl-D-isoglutaminyl-L-lysyl-D-alanyl-D-alanine. ATP + Undecaprenyl-diphospho-N-acetylmuramoyl-(N-acetylglucosamine)-L-alanyl-gamma-D-glutamyl-L-lysyl-D-alanyl-D-alanine + Ammonia <=> ADP + Orthophosphate + Undecaprenyl-diphospho-N-acetylmuramoyl-(N-acetylglucosamine)-L-alanyl-D-isoglutaminyl-L-lysyl-D-alanyl-D-alanine (R05030, EC 6.3.5.13). Catalysed by lipid II isoglutaminyl synthase (glutamine-hydrolysing): TTE0007; lipid II isoglutaminyl synthase (glutamine-hydrolysing): MurE (TTE0008).
- UDP-N-acetylmuramoyl-L-alanyl-D-glutamate => UDP-N-acetylmuramoyl-L-alanyl-gamma-D-glutamyl-meso-2,6-diaminopimelate. ATP + UDP-N-acetylmuramoyl-L-alanyl-D-glutamate + meso-2,6-Diaminoheptanedioate <=> ADP + Orthophosphate + UDP-N-acetylmuramoyl-L-alanyl-gamma-D-glutamyl-meso-2,6-diaminopimelate (R02788, EC 6.3.2.13). Catalysed by UDP-N-acetylmuramoyl-L-alanyl-D-glutamate--2,6-diaminopimelate ligase: MurE2 (TTE1649).
- UDP-N-acetylmuramoyl-L-alanyl-gamma-D-glutamyl-meso-2,6-diaminopimelate + D-Alanyl-D-alanine => UDP-N-acetylmuramoyl-L-alanyl-D-glutamyl-6-carboxy-L-lysyl-D-alanyl-D-alanine. ATP + UDP-N-acetylmuramoyl-L-alanyl-gamma-D-glutamyl-meso-2,6-diaminopimelate + D-Alanyl-D-alanine <=> ADP + Orthophosphate + UDP-N-acetylmuramoyl-L-alanyl-D-glutamyl-6-carboxy-L-lysyl-D-alanyl-D-alanine (R04617, EC 6.3.2.10). Catalysed by UDP-N-acetylmuramoyl-tripeptide--D-alanyl-D-alanine ligase: MurF.
- UDP-N-acetylmuramoyl-L-alanyl-D-glutamyl-6-carboxy-L-lysyl-D-alanyl-D-alanine + di-trans,poly-cis-Undecaprenyl phosphate => Undecaprenyl-diphospho-N-acetylmuramoyl-L-alanyl-D-glutamyl-meso-2,6-diaminopimeloyl-D-alanyl-D-alanine. UDP-N-acetylmuramoyl-L-alanyl-D-glutamyl-6-carboxy-L-lysyl-D-alanyl-D-alanine + di-trans,poly-cis-Undecaprenyl phosphate <=> UMP + Undecaprenyl-diphospho-N-acetylmuramoyl-L-alanyl-D-glutamyl-meso-2,6-diaminopimeloyl-D-alanyl-D-alanine (R05630, EC 2.7.8.13). Catalysed by phospho-N-acetylmuramoyl-pentapeptide-transferase: Rfe2.
- Undecaprenyl-diphospho-N-acetylmuramoyl-L-alanyl-D-glutamyl-meso-2,6-diaminopimeloyl-D-alanyl-D-alanine => Undecaprenyl-diphospho-N-acetylmuramoyl-(N-acetylglucosamine)-L-alanyl-D-glutamyl-meso-2,6-diaminopimeloyl-D-alanyl-D-alanine. Undecaprenyl-diphospho-N-acetylmuramoyl-L-alanyl-D-glutamyl-meso-2,6-diaminopimeloyl-D-alanyl-D-alanine + UDP-N-acetyl-alpha-D-glucosamine <=> Undecaprenyl-diphospho-N-acetylmuramoyl-(N-acetylglucosamine)-L-alanyl-D-glutamyl-meso-2,6-diaminopimeloyl-D-alanyl-D-alanine + UDP (R05032, EC 2.4.1.227). Catalysed by UDP-N-acetylglucosamine--N-acetylmuramyl-(pentapeptide) pyrophosphoryl-undecaprenol N-acetylglucosamine transferase: MurG.
- UDP-N-acetyl-3-(1-carboxyvinyl)-D-glucosamine => UDP-N-acetylmuramate. UDP-N-acetylmuramate + NADP+ <=> UDP-N-acetyl-3-(1-carboxyvinyl)-D-glucosamine + NADPH + H+ (R03192, EC 1.3.1.98). Catalysed by UDP-N-acetylmuramate dehydrogenase: MurB.
- D-Alanine <=> D-Alanyl-D-alanine. ATP + 2 D-Alanine <=> ADP + Orthophosphate + D-Alanyl-D-alanine (R01150, EC 6.3.2.4). Catalysed by D-alanine-D-alanine ligase: DdlA2 (TTE2545), DdlA (TTE0068).
- trans,trans-Farnesyl diphosphate => di-trans,poly-cis-Undecaprenyl diphosphate. trans,trans-Farnesyl diphosphate + 8 Isopentenyl diphosphate <=> di-trans,poly-cis-Undecaprenyl diphosphate + 8 Diphosphate (R06447, EC 2.5.1.31). Catalysed by undecaprenyl diphosphate synthase: UppS (TTE1404).
- di-trans,poly-cis-Undecaprenyl diphosphate => di-trans,poly-cis-Undecaprenyl phosphate. di-trans,poly-cis-Undecaprenyl diphosphate + H2O <=> di-trans,poly-cis-Undecaprenyl phosphate + Orthophosphate (R05627, EC 3.6.1.27). Catalysed by undecaprenyl-diphosphatase: BacA (TTE0996); undecaprenyl-diphosphatase: PgpB2 (TTE2511).

## Other genes on the map
- MrcA (TTE0314): Membrane carboxypeptidase (penicillin-binding protein) [K05366; EC 2.4.99.28, 3.4.16.4]
- FtsI (TTE0901): Cell division protein FtsI/penicillin-binding protein 2 [K05515; EC 3.4.16.4]
- FtsI2 (TTE1258): Cell division protein FtsI/penicillin-binding protein 2 [K05515; EC 3.4.16.4]
- FtsI3 (TTE1651): Cell division protein FtsI/penicillin-binding protein 2 [K08384]
- FtsI5 (TTE1967): Cell division protein FtsI/penicillin-binding protein 2 [K05364]
- DacC3 (TTE1328): D-alanyl-D-alanine carboxypeptidase [K07258; EC 3.4.16.4]
- DacC2 (TTE1314): D-alanyl-D-alanine carboxypeptidase [K07258; EC 3.4.16.4]
- DacC (TTE0925): D-alanyl-D-alanine carboxypeptidase [K07258; EC 3.4.16.4]
- AmpC2 (TTE0234): Beta-lactamase class C and other penicillin binding proteins [K21469; EC 3.4.16.4]
